Exchange and demand reactions in Amphiplicatus metriothermophilus CGMCC 1 12710
Subsystem of EMBL GEMs Amphiplicatus metriothermophilus CGMCC 1 12710, a genome-scale metabolic model of Amphiplicatus metriothermophilus CGMCC 1 12710. It holds 163 reactions.

Boundary reactions, extracellular space, both ways: D-Glucose; H2O; H+; Bicarbonate; D-Glycerate 2-phosphate; L-Leucine; 3-Methylbutanoic acid; L-alanine-D-glutamate-meso-2,6-diaminoheptanedioate; 3-Phospho-D-glycerate; 4-Hydroxybenzaldehyde; L-Alanine; 4-Hydroxy-L-threonine; Chloride; Dextrin; L-Arabinose; Acetaldehyde; Acetate; Choline; Cis-Aconitate; Phosphate; Adenosine; Ammonium; D-Alanyl-D-alanine; L-Cysteine; D-Alanine; Glycine; L-Arginine; Allantoin; D Arabinose; Fe3+; Ornithine; L-Aspartate; Arsenite; Arsenate; Potassium; L-Proline; Cellobiose; Methanol; Butanol; Butyrate (n-C4:0); Benzaldehyde; Benzoate; Calcium; Citrate; Magnesium; Mn2+; Co2+; Zinc; Succinate; Formate; Oxalate; CO2; P-Cresol; Cu2+; O2; L-Glutamate; Cytidine; Diacetyl; Deoxyadenosine; Decanoate (n-C10:0); Deoxycytidine; Dodecanoate (n-C12:0); Dihydroxyacetone; Deoxyribose; D-Serine; Deoxyuridine; 1-deoxy-D-xylulose; D-Galacturonate; Hexadecanoate (n-C16:0); Hexadecenoate (n-C16:1); Octadecanoate (n-C18:0); Octadecenoate (n-C18:1); Tetradecanoate (n-C14:0); Ethanolamine; Ethanol; H2; Fe2+; Enterochelin; Fe-enterobactin; Formamide; D-Fructose; L-Fucose; D-Galactose; D-Galactonate; Galactomannan(n=4 repeat units mannose, alpha-1,4 man); Galactomannan (n=600 repeat units mannose, alpha-1,4 man); Galactomannan(n=6 repeat units mannose, alpha-1,4 man); D-Gluconate; D-Glucuronate; Beta-1,3/1,4-glucan (Barley, n=6, Glc beta1->3,4 Glc); Beta-1,3/1,4-glucan (Barley, n=4, Glc beta1->3,4 Glc); Glycerol 3-phosphate; Glycine betaine; Glycerol; Hydrogen sulfide; Hexanesulfonate; 4-Hydroxyphenylacetate; Taurine; Isocitrate; Indole 3 acetaldehyde; L-Isoleucine; Myo-Inositol; KDO(2)-lipid IV(A); Alpha L Arabinan; Lactose; L-alanine-D-glutamate; L-alanine-L-glutamate; Laminaribiose; Laminarin (n=30 repeat units, beta -1,3 glc); Maltoheptaose; D-Mannose 6-phosphate; Two linked disacharide pentapeptide murein units (uncrosslinked, middle of chain); Two disacharide linked murein units, pentapeptide crosslinked tetrapeptide (A2pm->D-ala) (middle of chain); Three disacharide linked murein units (pentapeptide crosslinked tetrapeptide (A2pm->D-ala) tetrapeptide corsslinked tetrapeptide (A2pm->D-ala)) (middle of chain); Two disacharide linked murein units, tetrapeptide corsslinked tetrapeptide (A2pm->D-ala) (middle of chain); Three disacharide linked murein units (tetrapeptide crosslinked tetrapeptide (A2pm->D-ala) & tetrapeptide corsslinked tetrapeptide (A2pm->D-ala)) (middle of chain); Two linked disacharide pentapeptide and tetrapeptide murein units (uncrosslinked, middle of chain); Two linked disacharide tetrapeptide murein units (uncrosslinked, middle of chain); Two linked disacharide tetrapeptide and tripeptide murein units (uncrosslinked, middle of chain); Two linked disacharide pentapeptide and tripeptide murein units (uncrosslinked, middle of chain); Melibiose; Molybdate; Undecaprenyl diphosphate; NMN; Nitrite; N Ribosylnicotinamide C11H15N2O5; Nitrate; Uridine; Oxaloacetate; Undecaprenyl diphosphate galactose-rhamnose-mannose-abequose-acetyl; Octanoate (n-C8:0); Phenylacetic acid; Propionate (n-C3:0); L-Prolinylglycine; Pyruvate; Sulfate; L-Valine; Raffinose; Spermidine; Salmochelin-S4-Fe-III; Salmochelin-S4; Sulfur; Sucrose; D-tartrate; Tetrathionate; Thymidine; Toluene; Trehalose; Thiosulfate; Tetradecenoate (n-C14:1).
Boundary reactions, extracellular space, both ways: Undecaprenyl phosphate; Xylan (12 backbone units, 3 glcur side chain); Xylan (4 backbone units, 1 glcur side chain); Xylan (8 backbone units, 2 glcur side chain); Xylotriose; Xylobiose.
Boundary reactions, cytosol, leaves the system: 2-Octaprenyl-6-hydroxyphenol; 4-Hydroxy-benzyl alcohol; 5'-deoxyribose; Bis-molybdopterin guanine dinucleotide; Heme O; Lipoate (protein bound); Siroheme.